Organism: Arabidopsis lyrata
Source: PlantRegMap
Method: promoter motif matches that lie in conserved elements or pass the FunTFBS conservation filter

Targets with a functional binding site (FunTFBS) (210):
311431, 311459, 312054, 316118, 316221, 316612, 316819, 319534, 321144, 323669, 323927, 326334, 326587, 327776, 327819, 329616, 331045, 332565, 335256, 336050, 337643, 339148, 341449, 350922, 351372,
353102, 356828, 357447, 358061, 359035, 470152, 470308, 470389, 470889, 471087, 471106, 471142, 471258, 471329, 471354, 471743, 471936, 472070, 472233, 472743, 472744, 472917, 473159, 474388, 474447,
474703, 475099, 475189, 476039, 476128, 476296, 476570, 476571, 476633, 477298, 477561, 478051, 479501, 479639, 479940, 480508, 480865, 481036, 481432, 481885, 482047, 482183, 482563, 482724, 482844,
482876, 483133, 483324, 483735, 484195, 485364, 485594, 485612, 485874, 486261, 486315, 486521, 486615, 486617, 486650, 487276, 487448, 487679, 488004, 488766, 489762, 489810, 489848, 490270, 490399,
490831, 490932, 491076, 491108, 491382, 491646, 491691, 491962, 492106, 492228, 492274, 493067, 493100, 493991, 494387, 494828, 495214, 495215, 495371, 495958, 495961, 496130, 496147, 497166, 888624,
891366, 896256, 898761, 900998, 904239, 905161, 905294, 905653, 905917, 908220, 908399, 908624, 910096, 915237, 915342, 915876, 917563, 917640, 917651, 917652, 919111, 920121, 920427, 921628, 923800,
926369, 926401, 926527, 926953, 927337, 927522, 927619, 927851, 927852, 928275, 928964, 930508, 930924, 930994, 931308, 931346, 932206, 932458, 932963, 933658, 933824, 934330, 934382, 934441, 934718,
935246, 935295, 935374, 935487, 935582, 936415, 936544, 936864, 938102, 939468, 939759, 939998, 940606, 941071, 941410, 941538, 941802, 941879, 943031, 943760, 943775, 943869, 944003, 944131, 945268,
945603, 948369, 949118, 949525, 949638, 950385, 951075, 951178, 951297, 951726

Targets with a motif in a conserved element (827):
311286, 311525, 311964, 312030, 312408, 312653, 312664, 312791, 312922, 313028, 313414, 314037, 315035, 315042, 315436, 316069, 316241, 316389, 316721, 316768, 316796, 316857, 316927, 317389, 317700,
317726, 317764, 317804, 317922, 317971, 317994, 319460, 319461, 319606, 320007, 320067, 320242, 320281, 320539, 320982, 321394, 322384, 322443, 322448, 322696, 323005, 323007, 323132, 323502, 323930,
324018, 324619, 324620, 324943, 325054, 325857, 326110, 326738, 326979, 327304, 327351, 328000, 329112, 329260, 329509, 329621, 329623, 329817, 329840, 329873, 330015, 330667, 330701, 331733, 332111,
332244, 332329, 332601, 333224, 333664, 333823, 335126, 335306, 335514, 336994, 339423, 339443, 339747, 339769, 339887, 340538, 340760, 342565, 343089, 343134, 343509, 343571, 343891, 346362, 346389,
347271, 349127, 349318, 349845, 350872, 351347, 352144, 353398, 353623, 353917, 354188, 355133, 355453, 355547, 355779, 356549, 357414, 357492, 357610, 358320, 358729, 470137, 470271, 470470, 470596,
470597, 470695, 470815, 470899, 470900, 471081, 471107, 471202, 471351, 471352, 471399, 471447, 471564, 471668, 471685, 471841, 471960, 472263, 472398, 472410, 472693, 473075, 473229, 473232, 473256,
473274, 473339, 473506, 473514, 473703, 473830, 474340, 474375, 474395, 474555, 474658, 474883, 474944, 475057, 475074, 475075, 475110, 475142, 475225, 475431, 475783, 476038, 476156, 476192, 476244,
476282, 476333, 476532, 476544, 476589, 476776, 476807, 476817, 476881, 476912, 477028, 477193, 477201, 477251, 477291, 477320, 477366, 477495, 477510, 477514, 477590, 477605, 477606, 477694, 477724,
477812, 477837, 477850, 477894, 477918, 477932, 477944, 477974, 478009, 478184, 478217, 478282, 478286, 478443, 478721, 478749, 478773, 478958, 478996, 479156, 479182, 479245, 479255, 479309, 479336,
479344, 479345, 479356, 479404, 479436, 479452, 479518, 479641, 479722, 479911, 480003, 480174, 480175, 480184, 480227, 480346, 480375, 480391, 480488, 480553, 480760, 480918, 480941, 481046, 481178,
481219, 481378, 481536, 481647, 481677, 481719, 481807, 481886, 482011, 482215, 482279, 482339, 482441, 482460, 482461, 482470, 482511, 482594, 482716, 482892, 482921, 482933, 483031, 483038, 483092,
483318, 483427, 483491, 483577, 483603, 483690, 483698, 483704, 483714, 483774, 483824, 483834, 483969, 484163, 484191, 484333, 484370, 484438, 484550, 484968, 485023, 485240, 485242, 485258, 485276,
485313, 485388, 485410, 485551, 485748, 485760, 485791, 485877, 485893, 486116, 486150, 486205, 486206, 486318, 486323, 486407, 486553, 486577, 486578, 486635, 486811, 486924, 486999, 487009, 487065,
487244, 487264, 487306, 487332, 487349, 487377, 487414, 487557, 487696, 487703, 487793, 487963, 488052, 488074, 488075, 488076, 488115, 488152, 488201, 488218, 488236, 488330, 488501, 488533, 488543,
488603, 488738, 488760, 488797, 488800, 488848, 488877, 488878, 488891, 488893, 488897, 489037, 489087, 489170, 489205, 489361, 489362, 489574, 489606, 489648, 489817, 489910, 489939, 490158, 490265,
490276, 490316, 490336, 490420, 490436, 490588, 490603, 490619, 490680, 490755, 490757, 490839, 490856, 490872, 490904, 491075, 491157, 491252, 491288, 491303, 491329, 491683, 491776, 491780, 491815,
491816, 491927, 491981, 492124, 492175, 492272, 492304, 492423, 492459, 492614, 492783, 492810, 492869, 492871, 492887, 492918, 492927, 492955, 493170, 493483, 493541, 494100, 494201, 494249, 494534,
494541, 494602, 494659, 494684, 494824, 494942, 495042, 495046, 495081, 495082, 495156, 495179, 495185, 495347, 495572, 495766, 495908, 495917, 495966, 495973, 495985, 496014, 496030, 496108, 496195,
496297, 496427, 496533, 496535, 496546, 496564, 496641, 496649, 496670, 496680, 496682, 496683, 496690, 496742, 497011, 497154, 497238, 887599, 887793, 888084, 888668, 888770, 889153, 889762, 890140,
890214, 890595, 890688, 891234, 892077, 892272, 892895, 893389, 893998, 894371, 894546, 894853, 894928, 895182, 895488, 895553, 896342, 896469, 896474, 896656, 897155, 897208, 897247, 897698, 897900,
897920, 899620, 899731, 900413, 900511, 901060, 901385, 901398, 901794, 901830, 902143, 902514, 902576, 904129, 905059, 905698, 906417, 906699, 906834, 907461, 908032, 908193, 908864, 909169, 909633,
909736, 909785, 910368, 910369, 911029, 911053, 911640, 912222, 912549, 912607, 913410, 913449, 913657, 913844, 914276, 915106, 915392, 915783, 915870, 915977, 916303, 917793, 917815, 917892, 918021,
918538, 918726, 919164, 919226, 919388, 919585, 919625, 919738, 919890, 920142, 920143, 920387, 920494, 920522, 920561, 920571, 920634, 920672, 920744, 920787, 921003, 921022, 921105, 921153, 921244,
921259, 921531, 921634, 921730, 921873, 921939, 922061, 922127, 922159, 922256, 922353, 922420, 922906, 922911, 922937, 922978, 922996, 923075, 923204, 923338, 923368, 923636, 923649, 923651, 923739,
924071, 924111, 924117, 924484, 924667, 924673, 924687, 924940, 925035, 925053, 925202, 925827, 926296, 926394, 926497, 926567, 926871, 926945, 926998, 927007, 927059, 927083, 927169, 927239, 927476,
927508, 927565, 927596, 927597, 927816, 927902, 928106, 928208, 928241, 928294, 928599, 928719, 928923, 928962, 929222, 929307, 929358, 929544, 929584, 929585, 929617, 929618, 929675, 929690, 929776,
929807, 930298, 930537, 930770, 930834, 930902, 930907, 930917, 931131, 931271, 931277, 931330, 931405, 931437, 931532, 931769, 931920, 932005, 932028, 932059, 932181, 932182, 932607, 932821, 933558,
933688, 933745, 933819, 933869, 933942, 933950, 933983, 933986, 934243, 934247, 934426, 934580, 934610, 934984, 934985, 935009, 935099, 935260, 935500, 935630, 935858, 936277, 936528, 936746, 937138,
937278, 937638, 937642, 937677, 937893, 938064, 938089, 938177, 938241, 938312, 938326, 938330, 938484, 938542, 938592, 938731, 938800, 938877, 939208, 939210, 939472, 939482, 939699, 939745, 939859,
939865, 939904, 939966, 940070, 940072, 940289, 940290, 940652, 940670, 940682, 940683, 940821, 940836, 940873, 940949, 941038, 941166, 941174, 941278, 941442, 941455, 941476, 941687, 941736, 941995,
942024, 942357, 942358, 942361, 942506, 942896, 942976, 942977, 943062, 943082, 943542, 943587, 943606, 943791, 943792, 943987, 943995, 944190, 944202, 944342, 944404, 944429, 944597, 944608, 944722,
944731, 945018, 945158, 945184, 945375, 945396, 945441, 945578, 945626, 945678, 946047, 946058, 946724, 946791, 946845, 946991, 947402, 947487, 947904, 948206, 948213, 948401, 948708, 948717, 949022,
949039, 949040, 949044, 949390, 949847, 949862, 949937, 949952, 950049, 950270, 950332, 950365, 950366, 950526, 950837, 950859, 950983, 951257, 951366, 951380, 951500, 951505, 951584, 951862, 951932,
952276, 952620

Regulon: 473706 targets
